Purine biosynthesis in Roseibium aggregatum RMAR6-6

Genome GCF_001999245.1 (Alphaproteobacteria); 13 of 20 orthologous groups present.

- PurF, Glutamine phosphoribosylpyrophosphate amidotransferase (COG0034; EC 2.4.2.14): B0E33_RS00715 (WP_023003957.1, 490 aa)
  5-phospho-beta-D-ribosylamine + L-glutamate + diphosphate = 5-phospho-alpha-D-ribose 1-diphosphate + L-glutamine + H2O
- PurD, Phosphoribosylamine-glycine ligase (COG0151; EC 6.3.4.13): B0E33_RS06480 (WP_077290735.1, 423 aa)
  5-phospho-beta-D-ribosylamine + glycine + ATP = N(1)-(5-phospho-beta-D-ribosyl)glycinamide + ADP + phosphate + H(+)
- PurN, Folate-dependent phosphoribosylglycinamide formyltransferase (COG0299; EC 2.1.2.2): B0E33_RS00405 (WP_077290084.1, 215 aa)
  N(1)-(5-phospho-beta-D-ribosyl)glycinamide + (6R)-10-formyltetrahydrofolate = N(2)-formyl-N(1)-(5-phospho-beta-D-ribosyl)glycinamide + (6S)-5,6,7,8-tetrahydrofolate + H(+)
- PurU, Formyltetrahydrofolate hydrolase (COG0788; EC 3.5.1.10): B0E33_RS11545 (WP_023002292.1, 285 aa)
  (6R)-10-formyltetrahydrofolate + H2O = (6S)-5,6,7,8-tetrahydrofolate + formate + H(+)
- PurL1, Phosphoribosylformylglycinamidine (FGAM) synthase, synthetase domain (COG0046; EC 6.3.5.3): B0E33_RS23010 (WP_023000870.1, 732 aa)
  N(2)-formyl-N(1)-(5-phospho-beta-D-ribosyl)glycinamide + L-glutamine + ATP + H2O = 2-formamido-N(1)-(5-O-phospho-beta-D-ribosyl)acetamidine + L-glutamate + ADP + phosphate + H(+)
- PurS, Phosphoribosylformylglycinamidine (FGAM) synthase, PurS subunit (COG1828; EC 6.3.5.3): B0E33_RS23070 (WP_031269246.1, 80 aa)
  N(2)-formyl-N(1)-(5-phospho-beta-D-ribosyl)glycinamide + L-glutamine + ATP + H2O = 2-formamido-N(1)-(5-O-phospho-beta-D-ribosyl)acetamidine + L-glutamate + ADP + phosphate + H(+)
- PurM, Phosphoribosylaminoimidazole (AIR) synthetase (COG0150; EC 6.3.3.1): B0E33_RS00400 (WP_055653699.1, 358 aa)
  2-formamido-N(1)-(5-O-phospho-beta-D-ribosyl)acetamidine + ATP = 5-amino-1-(5-phospho-beta-D-ribosyl)imidazole + ADP + phosphate + H(+)
- PurK, Phosphoribosylaminoimidazole carboxylase (NCAIR synthetase) (COG0026; EC 6.3.4.18): B0E33_RS16145 (WP_077291752.1, 363 aa)
  5-amino-1-(5-phospho-beta-D-ribosyl)imidazole + hydrogencarbonate + ATP = 5-carboxyamino-1-(5-phospho-D-ribosyl)imidazole + ADP + phosphate + 2 H(+)
- PurB, Adenylosuccinate lyase (COG0015; EC 4.3.2.2): B0E33_RS11180 (WP_077291258.1, 437 aa)
  (1) N(6)-(1,2-dicarboxyethyl)-AMP = fumarate + AMP. (2) (2S)-2-[5-amino-1-(5-phospho-beta-D-ribosyl)imidazole-4-carboxamido]succinate = 5-amino-1-(5-phospho-beta-D-ribosyl)imidazole-4-carboxamide + fumarate
- PurH, Phosphoribosylaminoimidazolecarboxamide formyltransferase (AICAR transformylase) (COG0138; EC 2.1.2.3): B0E33_RS12790 (WP_077291406.1, 538 aa)
  (6R)-10-formyltetrahydrofolate + 5-amino-1-(5-phospho-beta-D-ribosyl)imidazole-4-carboxamide = 5-formamido-1-(5-phospho-D-ribosyl)imidazole-4-carboxamide + (6S)-5,6,7,8-tetrahydrofolate
- GuaB, IMP dehydrogenase/GMP reductase (COG0516; EC 1.1.1.205): B0E33_RS26640 (WP_077292880.1, 500 aa)
  IMP + NAD(+) + H2O = XMP + NADH + H(+)
- GuaA1, GMP synthase, glutamine amidotransferase domain (COG0518; EC 6.3.5.2): B0E33_RS00515 (WP_077290096.1, 240 aa), B0E33_RS06835 (WP_077290767.1, 232 aa), B0E33_RS13135 (WP_077293285.1, 251 aa), B0E33_RS26625 (WP_077292877.1, 523 aa)
  XMP + L-glutamine + ATP + H2O = GMP + L-glutamate + AMP + diphosphate + 2 H(+)
- GuaA2, GMP synthase, PP-ATPase domain/subunit (COG0519; EC 6.3.5.2): B0E33_RS26625 (WP_077292877.1, 523 aa)
  XMP + L-glutamine + ATP + H2O = GMP + L-glutamate + AMP + diphosphate + 2 H(+)
Not found in this genome: PurT (COG0027), PurL2 (COG0047), PurE (COG0041), PurC (COG0152), PurP (COG1759), PurO (COG3363), PurA (COG0104)
